Organism: Roseivirga echinicomitans. Proteins placed by automatic annotation (unreviewed entries).

Sub-pathway: NH(3) and pyruvate from L-alanine
Step 1 of 1: alanine dehydrogenase (EC 1.4.1.1). Genes: AWN68_05060 (A0A150XJX2)
  L-alanine + NAD(+) + H2O = pyruvate + NH4(+) + NADH + H(+) [RHEA:18405]

Pathway: L-alanine degradation via dehydrogenase pathway (amino-acid degradation) in Roseivirga echinicomitans.
